Cyanoamino acid metabolism - Cucurbita pepo subsp. pepo (vegetable marrow)
KEGG pathway cpep00460
Organism: Cucurbita pepo subsp. pepo (vegetable marrow) (Eukaryotes > Plants > Eudicots > Cucumber family)
Derived from the reference map by orthology, which does not show that the pathway is active here.
Class: Metabolism > Metabolism of other amino acids

[Reactions]
- Formamide => Ammonia. Formamide + H2O <=> Formate + Ammonia (R00524, EC 3.5.1.49). Catalysed by formamidase: 111803545.
- Hydrogen cyanide + L-Cysteine => 3-Cyano-L-alanine. L-Cysteine + Hydrogen cyanide <=> Hydrogen sulfide + 3-Cyano-L-alanine (R03524, EC 4.4.1.9). Catalysed by L-3-cyanoalanine synthase/ cysteine synthase: CYSC1 (111807524).
- 3-Cyano-L-alanine => L-Aspartate. 3-Cyano-L-alanine + 2 H2O <=> L-Aspartate + Ammonia (R00486, EC 3.5.5.4). Catalysed by beta-cyano-L-alanine hydratase/nitrilase: NIT4 (111784116).
- L-Asparagine => L-Aspartate. L-Asparagine + H2O <=> L-Aspartate + Ammonia (R00485, EC 3.5.1.1). Catalysed by L-asparaginase / beta-aspartyl-peptidase: ASPGB1 (111788854), ASPGA1 (111792883).
- 3-Cyano-L-alanine => L-Asparagine. L-Asparagine <=> 3-Cyano-L-alanine + H2O (R01267, EC 3.5.5.4, 4.2.1.65). Catalysed by beta-cyano-L-alanine hydratase/nitrilase: NIT4.
- 3-Cyano-L-alanine => gamma-Glutamyl-beta-cyanoalanine. 3-Cyano-L-alanine + L-Glutamate <=> gamma-Glutamyl-beta-cyanoalanine + H2O (R03970, EC 2.3.2.2). Catalysed by gamma-glutamyltranspeptidase / glutathione hydrolase / leukotriene-C4 hydrolase: GGT1 (111781258), GGT4 (111785338), 111806121, 111804879.
- 3-Aminopropiononitrile => gamma-Glutamyl-beta-aminopropiononitrile. 3-Aminopropiononitrile + L-Glutamate <=> gamma-Glutamyl-beta-aminopropiononitrile + H2O (R03971, EC 2.3.2.2). Catalysed by gamma-glutamyltranspeptidase / glutathione hydrolase / leukotriene-C4 hydrolase: GGT1, GGT4, 111806121, 111804879.
- Dhurrin => (S)-4-Hydroxymandelonitrile. Dhurrin + H2O <=> (S)-4-Hydroxymandelonitrile + beta-D-Glucose (R10035, EC 3.2.1.21). Catalysed by beta-glucosidase: 111780268, BGLU41 (111785804), BGLU42 (111788730), 111793343, 111798011, 111805307; beta-glucosidase: 111783079, 111779796, 111777028, 111800651, 111800655, 111801784, 111793059, 111790322; beta-glucosidase: 111783008, 111791808, 111809858, 111802482, 111796613.
- Glycine <=> L-Serine. 5,10-Methylenetetrahydrofolate + Glycine + H2O <=> Tetrahydrofolate + L-Serine (R00945, EC 2.1.2.1). Catalysed by glycine hydroxymethyltransferase: 111782303, 111788645, 111785356, 111778891, 111809980, 111803196, 111806459, 111799174, 111799175, 111799176, 111799178, 111804988, 111807168.
- Mandelonitrile => Hydrogen cyanide. Mandelonitrile <=> Hydrogen cyanide + Benzaldehyde (R01767, EC 4.1.2.10). Catalysed by (R)-mandelonitrile lyase: 111779136, 111805571, 111807599, 111804863, 111805875, 111799103, 111805062.
- Prunasin => Mandelonitrile. Prunasin + H2O <=> Mandelonitrile + D-Glucose (R02558, EC 3.2.1.21). Catalysed by beta-glucosidase: 111780268, BGLU41, BGLU42, 111793343, 111798011, 111805307; beta-glucosidase: 111783079, 111779796, 111777028, 111800651, 111800655, 111801784, 111793059, 111790322; beta-glucosidase: 111783008, 111791808, 111809858, 111802482, 111796613.
- Amygdalin => Prunasin. Prunasin + D-Glucose <=> Amygdalin + H2O (R02985, EC 3.2.1.21). Catalysed by beta-glucosidase: 111780268, BGLU41, BGLU42, 111793343, 111798011, 111805307; beta-glucosidase: 111783079, 111779796, 111777028, 111800651, 111800655, 111801784, 111793059, 111790322; beta-glucosidase: 111783008, 111791808, 111809858, 111802482, 111796613.
- Lotaustralin => (2R)-2-Hydroxy-2-methylbutanenitrile. Lotaustralin + H2O <=> (2R)-2-Hydroxy-2-methylbutanenitrile + beta-D-Glucose (R10039, EC 3.2.1.21). Catalysed by beta-glucosidase: 111780268, BGLU41, BGLU42, 111793343, 111798011, 111805307; beta-glucosidase: 111783079, 111779796, 111777028, 111800651, 111800655, 111801784, 111793059, 111790322; beta-glucosidase: 111783008, 111791808, 111809858, 111802482, 111796613.
- Linamarin => Acetone cyanohydrin. Linamarin + H2O <=> Acetone cyanohydrin + beta-D-Glucose (R10040, EC 3.2.1.21). Catalysed by beta-glucosidase: 111780268, BGLU41, BGLU42, 111793343, 111798011, 111805307; beta-glucosidase: 111783079, 111779796, 111777028, 111800651, 111800655, 111801784, 111793059, 111790322; beta-glucosidase: 111783008, 111791808, 111809858, 111802482, 111796613.

[Compounds on the reference map, across all species]
Ammonia; Glycine; L-Aspartate; L-Serine; L-Phenylalanine; L-Tyrosine; L-Cysteine; L-Asparagine; L-Valine; Glutamate; L-Isoleucine; Formamide; Mandelonitrile; Prunasin; Hydrogen cyanide; Alanine; Linamarin; 3-Cyano-L-alanine; Acetone cyanohydrin; N-Hydroxy-L-tyrosine; (E)-2-Methylpropanal oxime; (S)-4-Hydroxymandelonitrile; (E)-4-Hydroxyphenylacetaldoxime; Dhurrin; 3-Aminopropiononitrile; gamma-Glutamyl-beta-cyanoalanine; alpha-Aminopropiononitrile; gamma-Amino-gamma-cyanobutanoate; gamma-Glutamyl-beta-aminopropiononitrile; Amygdalin; Lotaustralin; N,N-Dihydroxy-L-tyrosine; Phenylacetonitrile; (Z)-Phenylacetaldehyde oxime; (2R)-2-Hydroxy-2-methylbutanenitrile; (E)-2-Methylbutanal oxime; N-Hydroxy-L-phenylalanine; (E)-Phenylacetaldoxime; N,N-Dihydroxy-L-phenylalanine; N-Hydroxy-L-isoleucine; N,N-Dihydroxy-L-isoleucine; (Z)-2-Methylbutanal oxime; N-Hydroxy-L-valine; N,N-Dihydroxy-L-valine; (Z)-2-Methylpropanal oxime

[Related pathways]
- Alanine, aspartate and glutamate metabolism; Glycine, serine and threonine metabolism; Cysteine and methionine metabolism; Valine, leucine and isoleucine biosynthesis; Tyrosine metabolism; Phenylalanine metabolism; beta-Alanine metabolism; Selenocompound metabolism; D-Amino acid metabolism; Glutathione metabolism; Nitrogen metabolism
